IMP biosynthesis via de novo pathway in Adhaeribacter rhizoryzae

Class: Purine metabolism. Proteins placed by automatic annotation (unreviewed entries).

Sub-pathway: IMP from 5-formamido-1-(5-phospho-D-ribosyl)imidazole-4-carboxamide
Step 1 of 1: IMP cyclohydrolase (EC 3.5.4.10); phosphoribosylaminoimidazolecarboxamide formyltransferase (EC 2.1.2.3). Genes: purH (F0145_24290, A0A5M6CWD3)
  IMP + H2O = 5-formamido-1-(5-phospho-D-ribosyl)imidazole-4-carboxamide [RHEA:18445]
  (6R)-10-formyltetrahydrofolate + 5-amino-1-(5-phospho-beta-D-ribosyl)imidazole-4-carboxamide = 5-formamido-1-(5-phospho-D-ribosyl)imidazole-4-carboxamide + (6S)-5,6,7,8-tetrahydrofolate [RHEA:22192]

Sub-pathway: N(1)-(5-phospho-D-ribosyl)glycinamide from 5-phospho-alpha-D-ribose 1-diphosphate
Step 2 of 2: phosphoribosylamine--glycine ligase (EC 6.3.4.13). Genes: purD (F0145_02750, A0A5M6DPQ7)
  5-phospho-beta-D-ribosylamine + glycine + ATP = N(1)-(5-phospho-beta-D-ribosyl)glycinamide + ADP + phosphate + H(+) [RHEA:17453]

Sub-pathway: N(2)-formyl-N(1)-(5-phospho-D-ribosyl)glycinamide from N(1)-(5-phospho-D-ribosyl)glycinamide (10-formyl THF route)
Step 1 of 1: phosphoribosylglycinamide formyltransferase 1 (EC 2.1.2.2). Genes: purN (F0145_24295, A0A5M6D2Z1)
  N(1)-(5-phospho-beta-D-ribosyl)glycinamide + (6R)-10-formyltetrahydrofolate = N(2)-formyl-N(1)-(5-phospho-beta-D-ribosyl)glycinamide + (6S)-5,6,7,8-tetrahydrofolate + H(+) [RHEA:15053]

Sub-pathway: 5-amino-1-(5-phospho-D-ribosyl)imidazole from N(2)-formyl-N(1)-(5-phospho-D-ribosyl)glycinamide
Step 1 of 2: phosphoribosylformylglycinamidine synthase (EC 6.3.5.3). Genes: purS (F0145_08840, A0A5M6DIY6), purL (F0145_10170, A0A5M6DN24)
  N(2)-formyl-N(1)-(5-phospho-beta-D-ribosyl)glycinamide + L-glutamine + ATP + H2O = 2-formamido-N(1)-(5-O-phospho-beta-D-ribosyl)acetamidine + L-glutamate + ADP + phosphate + H(+) [RHEA:17129]
Step 1 of 2: phosphoribosylformylglycinamidine synthase (EC 6.3.5.3); glutaminase (EC 3.5.1.2). Genes: purQ (F0145_09430, A0A5M6DIZ2)
  N(2)-formyl-N(1)-(5-phospho-beta-D-ribosyl)glycinamide + L-glutamine + ATP + H2O = 2-formamido-N(1)-(5-O-phospho-beta-D-ribosyl)acetamidine + L-glutamate + ADP + phosphate + H(+) [RHEA:17129]
  L-glutamine + H2O = L-glutamate + NH4(+) [RHEA:15889]
Step 2 of 2: phosphoribosylformylglycinamidine cyclo-ligase (EC 6.3.3.1). Genes: F0145_14580 (A0A5M6D9C2)
  2-formamido-N(1)-(5-O-phospho-beta-D-ribosyl)acetamidine + ATP = 5-amino-1-(5-phospho-beta-D-ribosyl)imidazole + ADP + phosphate + H(+) [RHEA:23032]

Sub-pathway: 5-amino-1-(5-phospho-D-ribosyl)imidazole-4-carboxylate from 5-amino-1-(5-phospho-D-ribosyl)imidazole (N5-CAIR route)
Step 1 of 2: 5-(carboxyamino)imidazole ribonucleotide synthase (EC 6.3.4.18). Genes: purK (F0145_03460, A0A5M6DM17)
  5-amino-1-(5-phospho-beta-D-ribosyl)imidazole + hydrogencarbonate + ATP = 5-carboxyamino-1-(5-phospho-D-ribosyl)imidazole + ADP + phosphate + 2 H(+) [RHEA:19317]
Step 2 of 2: 5-(carboxyamino)imidazole ribonucleotide mutase (EC 5.4.99.18). Genes: purE (F0145_03465, A0A5M6DQR5)
  5-carboxyamino-1-(5-phospho-D-ribosyl)imidazole + H(+) = 5-amino-1-(5-phospho-D-ribosyl)imidazole-4-carboxylate [RHEA:13193]

Sub-pathway: 5-amino-1-(5-phospho-D-ribosyl)imidazole-4-carboxamide from 5-amino-1-(5-phospho-D-ribosyl)imidazole-4-carboxylate
Step 1 of 2: phosphoribosylaminoimidazolesuccinocarboxamide synthase (EC 6.3.2.6). Genes: purC (F0145_22030, A0A5M6D2F4)
  5-amino-1-(5-phospho-D-ribosyl)imidazole-4-carboxylate + L-aspartate + ATP = (2S)-2-[5-amino-1-(5-phospho-beta-D-ribosyl)imidazole-4-carboxamido]succinate + ADP + phosphate + 2 H(+) [RHEA:22628]
Step 2 of 2: adenylosuccinate lyase (EC 4.3.2.2). Genes: purB (F0145_08665, A0A5M6DIT6)
  N(6)-(1,2-dicarboxyethyl)-AMP = fumarate + AMP [RHEA:16853]
  (2S)-2-[5-amino-1-(5-phospho-beta-D-ribosyl)imidazole-4-carboxamido]succinate = 5-amino-1-(5-phospho-beta-D-ribosyl)imidazole-4-carboxamide + fumarate [RHEA:23920]

Sub-pathway: formate from 10-formyl-5,6,7,8-tetrahydrofolate
Step 1 of 1: formyltetrahydrofolate deformylase (EC 3.5.1.10). Genes: purU (F0145_12930, A0A5M6DBM8)
  (6R)-10-formyltetrahydrofolate + H2O = (6S)-5,6,7,8-tetrahydrofolate + formate + H(+) [RHEA:19833]
